Glycerol degradation via glycerol kinase pathway in Plasmodium berghei ANKA

Class: Polyol metabolism. Proteins placed by automatic annotation (unreviewed entries).

Other members. Genes: PBANKA_1364300 (A0A509AR17)
